A KEGG organism pathway
Organism: Pedobacter mucosus (Prokaryotes > Bacteria > Bacteroidota > Pedobacter)
Genes are placed on KEGG's reference pathway by orthology. The organism may not use every step.

Reactions:
- 2-Hydroxymuconate <=> gamma-Oxalocrotonate (R03966, EC 5.3.2.6). Catalysed by 4-oxalocrotonate tautomerase: LOK61_09510.
- 3-Oxoadipyl-CoA => Succinyl-CoA + Acetyl-CoA. Succinyl-CoA + Acetyl-CoA <=> CoA + 3-Oxoadipyl-CoA (R00829, EC 2.3.1.16). Catalysed by acetyl-CoA acyltransferase: LOK61_15095.
- 3-Hydroxypimeloyl-CoA => 3-Oxopimeloyl-CoA. 3-Hydroxypimeloyl-CoA + NAD+ <=> 3-Oxopimeloyl-CoA + NADH + H+ (R05305, EC 1.1.1.35). Catalysed by 3-hydroxyacyl-CoA dehydrogenase: LOK61_15100.
- 3-Oxopimeloyl-CoA => Glutaryl-CoA. 3-Oxopimeloyl-CoA + CoA <=> Glutaryl-CoA + Acetyl-CoA (R05586, EC 2.3.1.16). Catalysed by acetyl-CoA acyltransferase: LOK61_15095.
- Glutaryl-CoA => Crotonoyl-CoA. Glutaryl-CoA + Electron-transferring flavoprotein <=> Crotonoyl-CoA + Reduced electron-transferring flavoprotein + CO2 (R02488, EC 1.3.8.6). Catalysed by glutaryl-CoA dehydrogenase: LOK61_05845, LOK61_11700.
- (S)-3-Hydroxybutanoyl-CoA => Acetoacetyl-CoA. (S)-3-Hydroxybutanoyl-CoA + NADP+ <=> Acetoacetyl-CoA + NADPH + H+ (R01976, EC 1.1.1.157). Catalysed by 3-hydroxybutyryl-CoA dehydrogenase: LOK61_06090.
- Acetoacetyl-CoA => Acetyl-CoA. 2 Acetyl-CoA <=> CoA + Acetoacetyl-CoA (R00238, EC 2.3.1.16, 2.3.1.9). Catalysed by acetyl-CoA C-acetyltransferase: LOK61_08295; acetyl-CoA acyltransferase: LOK61_15095.

The pathway described above: Benzoate degradation - Pedobacter mucosus
KEGG pathway pmuo00362
Class: Metabolism > Xenobiotics biodegradation and metabolism
